Organism: Micromonospora zingiberis. Proteins placed by automatic annotation (unreviewed entries).

Sub-pathway: L-histidine from 5-phospho-alpha-D-ribose 1-diphosphate
Step 1 of 9: ATP phosphoribosyltransferase (EC 2.4.2.17). Genes: hisG (E0H26_20650, A0A4R0GDN8)
  1-(5-phospho-beta-D-ribosyl)-ATP + diphosphate = 5-phospho-alpha-D-ribose 1-diphosphate + ATP [RHEA:18473]
Step 2 of 9: phosphoribosyl-ATP diphosphatase (EC 3.6.1.31). Genes: hisE (E0H26_20645, A0A4R0GGK0)
  1-(5-phospho-beta-D-ribosyl)-ATP + H2O = 1-(5-phospho-beta-D-ribosyl)-5'-AMP + diphosphate + H(+) [RHEA:22828]
Step 3 of 9: phosphoribosyl-AMP cyclohydrolase (EC 3.5.4.19); phosphoribosyl-ATP diphosphatase (EC 3.6.1.31). Genes: hisI (E0H26_10310, A0A4R0GMI3)
  1-(5-phospho-beta-D-ribosyl)-5'-AMP + H2O = 1-(5-phospho-beta-D-ribosyl)-5-[(5-phospho-beta-D-ribosylamino)methylideneamino]imidazole-4-carboxamide [RHEA:20049]
  1-(5-phospho-beta-D-ribosyl)-ATP + H2O = 1-(5-phospho-beta-D-ribosyl)-5'-AMP + diphosphate + H(+) [RHEA:22828]
Step 4 of 9: 1-(5-phosphoribosyl)-5-[(5-phosphoribosylamino)methylideneamino]imidazole-4-carboxamide isomerase (EC 5.3.1.16). Genes: priA (E0H26_10240, A0A4R0GR48)
  1-(5-phospho-beta-D-ribosyl)-5-[(5-phospho-beta-D-ribosylamino)methylideneamino]imidazole-4-carboxamide = 5-[(5-phospho-1-deoxy-D-ribulos-1-ylimino)methylamino]-1-(5-phospho-beta-D-ribosyl)imidazole-4-carboxamide [RHEA:15469]
Step 5 of 9: imidazole glycerol-phosphate synthase (EC 4.3.2.10). Genes: hisF (E0H26_10245, A0A4R0GQG0)
  5-[(5-phospho-1-deoxy-D-ribulos-1-ylimino)methylamino]-1-(5-phospho-beta-D-ribosyl)imidazole-4-carboxamide + L-glutamine = D-erythro-1-(imidazol-4-yl)glycerol 3-phosphate + 5-amino-1-(5-phospho-beta-D-ribosyl)imidazole-4-carboxamide + L-glutamate + H(+) [RHEA:24793]
Step 5 of 9: imidazole glycerol-phosphate synthase (EC 4.3.2.10); glutaminase (EC 3.5.1.2). Genes: hisH (E0H26_10230, A0A4R0GKZ5)
  5-[(5-phospho-1-deoxy-D-ribulos-1-ylimino)methylamino]-1-(5-phospho-beta-D-ribosyl)imidazole-4-carboxamide + L-glutamine = D-erythro-1-(imidazol-4-yl)glycerol 3-phosphate + 5-amino-1-(5-phospho-beta-D-ribosyl)imidazole-4-carboxamide + L-glutamate + H(+) [RHEA:24793]
  L-glutamine + H2O = L-glutamate + NH4(+) [RHEA:15889]
Step 6 of 9: imidazoleglycerol-phosphate dehydratase (EC 4.2.1.19). Genes: hisB (E0H26_10225, A0A4V6N3B5)
  D-erythro-1-(imidazol-4-yl)glycerol 3-phosphate = 3-(imidazol-4-yl)-2-oxopropyl phosphate + H2O [RHEA:11040]
Step 7 of 9: histidinol-phosphate transaminase (EC 2.6.1.9). Genes: hisC (E0H26_10220, A0A4R0GK70)
  L-histidinol phosphate + 2-oxoglutarate = 3-(imidazol-4-yl)-2-oxopropyl phosphate + L-glutamate [RHEA:23744]
Step 8 of 9: histidinol-phosphatase (EC 3.1.3.15). Genes: hisN (E0H26_12240, A0A4R0GQ82)
  L-histidinol phosphate + H2O = L-histidinol + phosphate [RHEA:14465]
Step 9 of 9: histidinol dehydrogenase (EC 1.1.1.23). Genes: hisD (E0H26_10215, A0A4R0GNA7)
  L-histidinol + 2 NAD(+) + H2O = L-histidine + 2 NADH + 3 H(+) [RHEA:20641]

Pathway: L-histidine biosynthesis (amino-acid biosynthesis) in Micromonospora zingiberis.
